Organism: Danio rerio

Ligands in cell-cell communication lists:
- apela (Apelin receptor early endogenous ligand): listed by ConnectomeDB2025; inferred from the human pair; PMID 25639753, 26611206, 28137936
- apln (Apelin): listed by ConnectomeDB2025; inferred from the human pair; PMID 10617103, 10777510, 11336787, 12603839, 12939143, 15341513, 9792798

Receptor: aplnra
Protein name: Apelin receptor A